Carbon fixation in photosynthetic organisms - Oceanimonas sp. GK1
KEGG pathway oce00710
Organism: Oceanimonas sp. GK1 (Prokaryotes > Bacteria > other Gammaproteobacteria > Oceanimonas)
Projected from a reference pathway through KEGG orthologs, so not all of it need apply to this organism.
Class: Metabolism > Energy metabolism

[CAM (Crassulacean acid metabolism), dark (module M00168, complete in this genome)]
(1) Phosphoenolpyruvate + CO2 => Oxaloacetate. Orthophosphate + Oxaloacetate <=> H2O + Phosphoenolpyruvate + CO2 (R00345, EC 4.1.1.31). Catalysed by phosphoenolpyruvate carboxylase: GU3_00995.
(2) Oxaloacetate => (S)-Malate. (S)-Malate + NAD+ <=> Oxaloacetate + NADH + H+ (R00342, EC 1.1.1.37). Catalysed by malate dehydrogenase: GU3_15230.

[Reductive pentose phosphate cycle (Calvin cycle) (module M00165, partly present)]
(1) CO2 + D-Ribulose 1,5-bisphosphate => 3-Phospho-D-glycerate. Reaction R00024. No gene is listed for this step.
(2) 3-Phospho-D-glycerate => 3-Phospho-D-glyceroyl phosphate. ATP + 3-Phospho-D-glycerate <=> ADP + 3-Phospho-D-glyceroyl phosphate (R01512, EC 2.7.2.3). Catalysed by phosphoglycerate kinase: pgk (GU3_13050).
(3) 3-Phospho-D-glyceroyl phosphate => D-Glyceraldehyde 3-phosphate. D-Glyceraldehyde 3-phosphate + Orthophosphate + NAD+ <=> 3-Phospho-D-glyceroyl phosphate + NADH + H+ (R01061, EC 1.2.1.12). Catalysed by glyceraldehyde 3-phosphate dehydrogenase (phosphorylating): GU3_12410, GU3_12420.
(4) D-Glyceraldehyde 3-phosphate <=> Glycerone phosphate (R01015, EC 5.3.1.1). Catalysed by triosephosphate isomerase (TIM): tpiA (GU3_10575).
(5) D-Glyceraldehyde 3-phosphate + Glycerone phosphate => D-Fructose 1,6-bisphosphate. D-Fructose 1,6-bisphosphate <=> Glycerone phosphate + D-Glyceraldehyde 3-phosphate (R01068, EC 4.1.2.13). Catalysed by fructose-bisphosphate aldolase, class II: GU3_13045.
(6) D-Fructose 1,6-bisphosphate => D-Fructose 6-phosphate. D-Fructose 1,6-bisphosphate + H2O <=> D-Fructose 6-phosphate + Orthophosphate (R00762, EC 3.1.3.11). Catalysed by fructose-1,6-bisphosphatase II: glpX (GU3_01390); fructose-1,6-bisphosphatase I: GU3_09270.
(7) D-Fructose 6-phosphate + D-Glyceraldehyde 3-phosphate <=> D-Erythrose 4-phosphate + D-Xylulose 5-phosphate (R01067, EC 2.2.1.1). Catalysed by transketolase: GU3_08355.
(8) D-Erythrose 4-phosphate + Glycerone phosphate => Sedoheptulose 1,7-bisphosphate. Sedoheptulose 1,7-bisphosphate <=> Glycerone phosphate + D-Erythrose 4-phosphate (R01829, EC 4.1.2.13). Catalysed by fructose-bisphosphate aldolase, class II: GU3_13045.
(9) From the product of step 7: D-Erythrose 4-phosphate + D-Fructose 6-phosphate => Sedoheptulose 7-phosphate + D-Glyceraldehyde 3-phosphate. Sedoheptulose 7-phosphate + D-Glyceraldehyde 3-phosphate <=> D-Erythrose 4-phosphate + D-Fructose 6-phosphate (R08575, EC 2.2.1.2). Catalysed by transaldolase: GU3_12700.
(10) From the product of step 8: Sedoheptulose 1,7-bisphosphate => Sedoheptulose 7-phosphate. Reaction R01845. No gene is listed for this step.
(11) Sedoheptulose 7-phosphate + D-Glyceraldehyde 3-phosphate <=> D-Ribose 5-phosphate + D-Xylulose 5-phosphate (R01641, EC 2.2.1.1). Catalysed by transketolase: GU3_08355.
(12) D-Ribose 5-phosphate <=> D-Ribulose 5-phosphate (R01056, EC 5.3.1.6). Catalysed by ribose 5-phosphate isomerase A: GU3_07415.
(13) From the product of step 11: D-Xylulose 5-phosphate => D-Ribulose 5-phosphate. D-Ribulose 5-phosphate <=> D-Xylulose 5-phosphate (R01529, EC 5.1.3.1). Catalysed by ribulose-phosphate 3-epimerase: GU3_14915.
(14) D-Ribulose 5-phosphate => D-Ribulose 1,5-bisphosphate. ATP + D-Ribulose 5-phosphate <=> ADP + D-Ribulose 1,5-bisphosphate (R01523, EC 2.7.1.19). Catalysed by phosphoribulokinase: GU3_05185.

[Further reactions]
* Oxaloacetate => Phosphoenolpyruvate. ATP + Oxaloacetate <=> ADP + Phosphoenolpyruvate + CO2 (R00341, EC 4.1.1.49). Catalysed by phosphoenolpyruvate carboxykinase (ATP): GU3_01075.
* (S)-Malate <=> Pyruvate + CO2. (S)-Malate + NADP+ <=> Pyruvate + CO2 + NADPH + H+ (R00216, EC 1.1.1.40). Catalysed by malate dehydrogenase (oxaloacetate-decarboxylating)(NADP+): GU3_03440.

[Modules complete in this genome]
* CAM (Crassulacean acid metabolism), dark (M00168)
